Organism: Saccharum spontaneum

Inferred computationally, by protein orthology, from the curated rice pathway; names of forms and residue numbers follow that pathway's proteins.

Steps:

Step 1. Transcription of OsETR2
Outputs: Homologues of OsETR2
Compartment: nucleoplasm
Where:
  Homologues of OsETR2 = any of Sspon.05G0014600-1P, Sspon.05G0014600-4D, Sspon.05G0014600-1A

Members (3): Sspon.05G0014600-1A, Sspon.05G0014600-1P, Sspon.05G0014600-4D

Name of the pathway: Ethylene mediated signaling
Plant Reactome R-SSP-5225756; GO: ethylene-activated signaling pathway (GO:0009873)

Parent pathway: Ethylene biosynthesis and signaling